FMN biosynthesis in Moelleriella libera RCEF 2490

Class: Cofactor biosynthesis. Proteins placed by automatic annotation (unreviewed entries).

Sub-pathway: FMN from riboflavin (ATP route)
Step 1 of 1: riboflavin kinase (EC 2.7.1.26). Genes: AAL_04025 (A0A168CMP5)
  riboflavin + ATP = FMN + ADP + H(+) [RHEA:14357]
